Organism: Saccharomyces arboricola H-6. Proteins placed by automatic annotation (unreviewed entries).

Sub-pathway: S-methyl-5-thio-alpha-D-ribose 1-phosphate from S-methyl-5'-thioadenosine (phosphorylase route)
Step 1 of 1: S-methyl-5'-thioadenosine phosphorylase (EC 2.4.2.28). Genes: MEU1 (SU7_2148, J8PKX1)
  S-methyl-5'-thioadenosine + phosphate = 5-(methylsulfanyl)-alpha-D-ribose 1-phosphate + adenine [RHEA:11852]

Sub-pathway: L-methionine from S-methyl-5-thio-alpha-D-ribose 1-phosphate
Step 1 of 6: S-methyl-5-thioribose-1-phosphate isomerase (EC 5.3.1.23). Genes: MRI1 (SU7_3688, J8PGN1)
  5-(methylsulfanyl)-alpha-D-ribose 1-phosphate = 5-(methylsulfanyl)-D-ribulose 1-phosphate [RHEA:19989]
Step 5 of 6: acireductone dioxygenase (Fe(2+)-requiring) (EC 1.13.11.54); acireductone dioxygenase (Ni(2+)-requiring) (EC 1.13.11.53). Genes: ADI1 (SU7_2500, J8PYI4)
  1,2-dihydroxy-5-(methylsulfanyl)pent-1-en-3-one + O2 = 4-methylsulfanyl-2-oxobutanoate + formate + 2 H(+) [RHEA:24504]
  1,2-dihydroxy-5-(methylsulfanyl)pent-1-en-3-one + O2 = 3-(methylsulfanyl)propanoate + CO + formate + 2 H(+) [RHEA:14161]

Pathway: L-methionine biosynthesis via salvage pathway (amino-acid biosynthesis) in Saccharomyces arboricola H-6.
